Cell wall biosynthesis in Neisseria macacae ATCC 33926
Subsystem of AGORA2 Neisseria macacae ATCC 33926, a genome-scale metabolic model of Neisseria macacae ATCC 33926, version 2.01. It holds 25 reactions and 19 genes.
Reactions are grouped by the subsystem they have in other AGORA2 strains.

1. R07384
   CMP + 2 H+ + Plasmenylethanolamine <-> 1-Alkenyl-2-acylglycerol + CDP-ethanolamine(1-)  (cytoplasm)
   Genes: g.28897.CDS.334

2. Ethanolamine ammonia-lyase, EC 4.3.1.7
   Ethanolamine -> Acetaldehyde + Ammonium  (cytoplasm)
   Genes: g.28897.CDS.2385

3. Ethanolamine phosphorylase, EC 4.99.1.-
   Ethanolamine + phosphate -> (2-Aminoethyl)phosphonate + Hydrogen peroxide  (cytoplasm)
   Genes: g.28897.CDS.126

4. glucosamine-1-phosphate N-acetyltransferase, EC 2.3.1.157
   Acetyl-CoA + D-Glucosamine 1-phosphate -> N-Acetyl-D-glucosamine 1-phosphate + CoA + H+  (cytoplasm)
   Genes: 997348.4.2153_5_4.peg

5. glutamine synthetase (uaaAgld), EC 6.3.1.2
   ATP + Ammonium + Undecaprenyl-diphospho-N-acetylmuramoyl-(N-acetylglucosamine)-L-alanyl-D-glutamyl-L-lysyl-D-alanyl-D-alanine -> ADP + H+ + phosphate + Undecaprenyl-diphospho-N-acetylmuramoyl-(N-acetylglucosamine)-L-alanyl-D-glutaminyl-L-lysyl-D-alanyl-D-alanine  (cytoplasm)
   Genes: g.28897.CDS.788

6. Hexadecanoyl(palmitoyl)-glycerol-3-phosphate O-acyltransferase
   Glycerol 3-phosphate + fa6coa,Iso-C16:0 CoA Isohexadecanoyl-CoA <-> 1-hexadecanoyl-sn-glycerol 3-phosphate + CoA  (cytoplasm)
   Genes: g.28897.CDS.1087 and g.28897.CDS.803

7. phosphoglucosamine mutase, EC 5.4.2.10
   D-Glucosamine 1-phosphate <-> D-Glucosamine 6-phosphate  (cytoplasm)
   Genes: 997348.4.835_3.peg

8. Stearoyl-glycerol-3-phosphate O-acyltransferase
   Glycerol 3-phosphate + Stearoyl-CoA (n-C18:0CoA) -> 1-octadecanoyl-sn-glycerol 3-phosphate + CoA  (cytoplasm)
   Genes: g.28897.CDS.1087 and g.28897.CDS.803

9. Tetradecanoyl-CoA(myristoyl)-glycerol-3-phosphate O-acyltransferase
   Glycerol 3-phosphate + Tetradecanoyl-CoA (n-C14:0CoA) <-> 1-tetradecanoyl-sn-glycerol 3-phosphate + CoA  (cytoplasm)
   Genes: g.28897.CDS.803 and g.28897.CDS.1087

10. DTDP-4-Dehydrorhamnose 3, 5-Epimerase, EC 5.1.3.13
   dTDP-4-dehydro-6-deoxy-alpha-D-glucose(2-) -> dTDP-4-dehydro-6-deoxy-L-mannose(2-)  (cytoplasm)
   Genes: g.28897.CDS.111

11. UDP-N-acetylenolpyruvoylglucosamine reductase, EC 1.1.1.158
   H+ + NADPH + UDP-N-acetyl-3-O-(1-carboxyvinyl)-D-glucosamine -> NADP+ + UDP-N-acetylmuramate  (cytoplasm)
   Genes: g.28897.CDS.1685

12. UDP-N-acetylmuramoyl-L-alanine synthetase, EC 6.3.2.8
   L-alanine + ATP + UDP-N-acetylmuramate -> ADP + H+ + phosphate + UDP-N-acetylmuramoyl-L-alanine  (cytoplasm)
   Genes: g.28897.CDS.2148

13. UDP-N-acetylmuramoyl-L-alanyl-D-glutamate synthetase, EC 6.3.2.9
   ATP + D-Glutamate + UDP-N-acetylmuramoyl-L-alanine -> ADP + H+ + phosphate + UDP-N-acetylmuramoyl-L-alanyl-D-glutamate  (cytoplasm)
   Genes: g.28897.CDS.2460

14. UDP-N-acetylmuramoyl-L-alanyl-D-glutamyl-meso-2,6-diaminopimelate synthetase, EC 6.3.2.13
   meso-2,6-Diaminoheptanedioate + ATP + UDP-N-acetylmuramoyl-L-alanyl-D-glutamate -> ADP + H+ + phosphate + UDP-N-acetylmuramoyl-L-alanyl-D-gamma-glutamyl-meso-2,6-diaminopimelate  (cytoplasm)
   Genes: g.28897.CDS.271

15. UDP-N-acetylmuramoyl-L-alanyl-D-glutamyl-meso-2,6-diaminopimeloyl-D-alanyl-D-alanine synthetase, EC 6.3.2.15
   D-Alanyl-D-alanine + ATP + UDP-N-acetylmuramoyl-L-alanyl-D-gamma-glutamyl-meso-2,6-diaminopimelate -> ADP + H+ + phosphate + UDP-N-acetylmuramoyl-L-alanyl-D-glutamyl-meso-2,6-diaminopimeloyl-D-alanyl-D-alanine  (cytoplasm)
   Genes: g.28897.CDS.840

16. phospho-N-acetylmuramoyl-pentapeptide-transferase (meso-2,6-diaminopimelate), EC 2.7.8.13
   Undecaprenyl phosphate + UDP-N-acetylmuramoyl-L-alanyl-D-glutamyl-meso-2,6-diaminopimeloyl-D-alanyl-D-alanine -> Undecaprenyl-diphospho-N-acetylmuramoyl-L-alanyl-D-glutamyl-meso-2,6-diaminopimeloyl-D-alanyl-D-alanine + UMP  (cytoplasm)
   Genes: g.28897.CDS.334

17. UDP-N-acetylglucosamine-N-acetylmuramyl-(pentapeptide)pyrophosphoryl-undecaprenol N-acetylglucosamine transferase, EC 2.4.1.227
   UDP-N-acetyl-alpha-D-glucosamine(2-) + Undecaprenyl-diphospho-N-acetylmuramoyl-L-alanyl-D-glutamyl-meso-2,6-diaminopimeloyl-D-alanyl-D-alanine -> H+ + Undecaprenyl-diphospho-N-acetylmuramoyl-(N-acetylglucosamine)-L-ala-D-glu-meso-2,6-diaminopimeloyl-D-ala-D-ala + UDP  (cytoplasm)
   Genes: g.28897.CDS.2390

18. glutamine synthetase (uaagmda), EC 6.3.1.2
   ATP + Ammonium + Undecaprenyl-diphospho-N-acetylmuramoyl-(N-acetylglucosamine)-L-ala-D-glu-meso-2,6-diaminopimeloyl-D-ala-D-ala -> ADP + H+ + phosphate + Undecaprenyl-diphospho-N-acetylmuramoyl-(N-acetylglucosamine)-L-alanyl-D-glutaminyl-meso-2,6-diaminopimeloyl-D-alanyl-D-alanine  (cytoplasm)
   Genes: g.28897.CDS.788

19. Peptidoglycan subunit synthesis
   Peptidoglycan polymer (n-1 subunits) + H+ + Undecaprenyl-diphospho-N-acetylmuramoyl-(N-acetylglucosamine)-L-ala-D-glu-meso-2,6-diaminopimeloyl-D-ala-D-ala -> Peptidoglycan polymer (n subunits) + CO2 + Undecaprenyl diphosphate  (cytoplasm)
   Genes: g.28897.CDS.502

20. undecaprenyl-diphosphatase, EC 3.6.1.27
   H2O + Undecaprenyl diphosphate -> H+ + phosphate + Undecaprenyl phosphate  (cytoplasm)
   Genes: g.28897.CDS.2732

21. phospho-N-acetylmuramoyl-pentapeptide-transferase (gamma-glutamate), EC 2.7.8.13
   UDP-N-acetylmuramoyl-L-alanyl-gamma-D-glutamyl-L-lysyl-D-alanyl-D-alanine + Undecaprenyl phosphate -> Undecaprenyl-diphospho-N-acetylmuramoyl-L-alanyl-gamma-D-glutamyl-L-lysyl-D-alanyl-D-alanine + UMP  (cytoplasm)
   Genes: g.28897.CDS.334

22. UDP-N-acetylglucosamine-N-acetylmuramyl-(pentapeptide)pyrophosphoryl-undecaprenol N-acetylglucosamine transferase, EC 2.4.1.227
   Undecaprenyl-diphospho-N-acetylmuramoyl-L-alanyl-gamma-D-glutamyl-L-lysyl-D-alanyl-D-alanine + UDP-N-acetyl-alpha-D-glucosamine(2-) -> H+ + Undecaprenyl-diphospho-N-acetylmuramoyl-(N-acetylglucosamine)-L-alanyl-gamma-D-glutamyl-L-lysyl-D-alanyl-D-alanine + UDP  (cytoplasm)
   Genes: g.28897.CDS.2390

23. glutamine synthetase (uaaGgla), EC 6.3.1.2
   ATP + Ammonium + Undecaprenyl-diphospho-N-acetylmuramoyl-(N-acetylglucosamine)-L-alanyl-gamma-D-glutamyl-L-lysyl-D-alanyl-D-alanine -> ADP + H+ + phosphate + Undecaprenyl-diphospho-N-acetylmuramoyl-(N-acetylglucosamine)-L-alanyl-D-isoglutaminyl-L-lysyl-D-alanyl-D-alanine  (cytoplasm)
   Genes: g.28897.CDS.788

24. Undecaprenyl diphosphate synthase, EC 2.5.1.31
   Farnesyl diphosphate + 8 Isopentenyl diphosphate -> 8 Diphosphate + Undecaprenyl diphosphate  (cytoplasm)
   Genes: g.28897.CDS.2207

25. URFGTT, EC 2.1.1.-
   2-Octaprenyl-6-methoxy-1,4-benzoquinone + S-Adenosyl-L-methionine -> 2-Octaprenyl-3-methyl-6-methoxy-1,4-benzoquinone + S-Adenosyl-L-homocysteine + H+  (cytoplasm)
   Genes: 997348.4.1156_13.peg

Genes: g.28897.CDS.334, g.28897.CDS.2385, g.28897.CDS.126, 997348.4.2153_5_4.peg, g.28897.CDS.788, g.28897.CDS.1087, g.28897.CDS.803, g.28897.CDS.502, 997348.4.835_3.peg, g.28897.CDS.111, g.28897.CDS.271, g.28897.CDS.2390, g.28897.CDS.2460, g.28897.CDS.2148, g.28897.CDS.1685, g.28897.CDS.2732, g.28897.CDS.2207, g.28897.CDS.840, 997348.4.1156_13.peg